A KEGG organism pathway
Organism: Listeria welshimeri (Prokaryotes > Bacteria > Bacilli > Listeria)
The steps and any description are KEGG's general ones. This genome's genes are matched to them by orthology.

Reaction sequence 1:
1) 5-Phospho-alpha-D-ribose 1-diphosphate <=> 1-(5-Phospho-D-ribosyl)-ATP. 1-(5-Phospho-D-ribosyl)-ATP + Diphosphate <=> ATP + 5-Phospho-alpha-D-ribose 1-diphosphate (R01071, EC 2.4.2.17). Catalysed by ATP phosphoribosyltransferase: hisG (lwe0534); ATP phosphoribosyltransferase regulatory subunit: hisZ (lwe0535).
2) 1-(5-Phospho-D-ribosyl)-ATP => Phosphoribosyl-AMP. 1-(5-Phospho-D-ribosyl)-ATP + H2O <=> Phosphoribosyl-AMP + Diphosphate (R04035, EC 3.6.1.31). Catalysed by phosphoribosyl-ATP pyrophosphohydrolase: hisE (lwe0527).
3) Phosphoribosyl-AMP => 5-(5-Phospho-D-ribosylaminoformimino)-1-(5-phosphoribosyl)-imidazole-4-carboxamide. Phosphoribosyl-AMP + H2O <=> 5-(5-Phospho-D-ribosylaminoformimino)-1-(5-phosphoribosyl)-imidazole-4-carboxamide (R04037, EC 3.5.4.19). Catalysed by phosphoribosyl-AMP cyclohydrolase: hisI (lwe0528).
4) 5-(5-Phospho-D-ribosylaminoformimino)-1-(5-phosphoribosyl)-imidazole-4-carboxamide <=> N-(5'-Phospho-D-1'-ribulosylformimino)-5-amino-1-(5''-phospho-D-ribosyl)-4-imidazolecarboxamide (R04640, EC 5.3.1.16). Catalysed by phosphoribosylformimino-5-aminoimidazole carboxamide ribotide isomerase: hisA (lwe0530).
5) N-(5'-Phospho-D-1'-ribulosylformimino)-5-amino-1-(5''-phospho-D-ribosyl)-4-imidazolecarboxamide => D-erythro-1-(Imidazol-4-yl)glycerol 3-phosphate. N-(5'-Phospho-D-1'-ribulosylformimino)-5-amino-1-(5''-phospho-D-ribosyl)-4-imidazolecarboxamide + L-Glutamine <=> D-erythro-1-(Imidazol-4-yl)glycerol 3-phosphate + 1-(5'-Phosphoribosyl)-5-amino-4-imidazolecarboxamide + L-Glutamate (R04558, EC 4.3.2.10). Catalysed by imidazole glycerol-phosphate synthase subunit HisF: hisF (lwe0529); imidazole glycerol-phosphate synthase subunit HisH: hisH (lwe0531).
6) D-erythro-1-(Imidazol-4-yl)glycerol 3-phosphate => 3-(Imidazol-4-yl)-2-oxopropyl phosphate. D-erythro-1-(Imidazol-4-yl)glycerol 3-phosphate <=> 3-(Imidazol-4-yl)-2-oxopropyl phosphate + H2O (R03457, EC 4.2.1.19). Catalysed by imidazoleglycerol-phosphate dehydratase: hisB (lwe0532).
7) 3-(Imidazol-4-yl)-2-oxopropyl phosphate <=> L-Histidinol phosphate. L-Histidinol phosphate + 2-Oxoglutarate <=> 3-(Imidazol-4-yl)-2-oxopropyl phosphate + L-Glutamate (R03243, EC 2.6.1.9). Catalysed by histidinol-phosphate aminotransferase: hisC (lwe1951).
8) L-Histidinol phosphate => L-Histidinol. L-Histidinol phosphate + H2O <=> L-Histidinol + Orthophosphate (R03013, EC 3.1.3.15). Catalysed by histidinol-phosphatase (PHP family): hisJ (lwe0536).
9) L-Histidinol => L-Histidinal. L-Histidinol + NAD+ <=> L-Histidinal + NADH + H+ (R03012, EC 1.1.1.23). Catalysed by histidinol dehydrogenase: hisD (lwe0533).
10) L-Histidinal => L-Histidine. L-Histidinal + H2O + NAD+ <=> L-Histidine + NADH + H+ (R01163, EC 1.1.1.23). Catalysed by histidinol dehydrogenase: hisD.

The pathway described above: Histidine metabolism - Listeria welshimeri
KEGG pathway lwe00340
Class: Metabolism > Amino acid metabolism

Modules complete in this genome:
* Histidine biosynthesis, PRPP => histidine (M00026)
